Phosphatidylethanolamine biosynthesis in Mycolicibacterium diernhoferi

Class: Phospholipid metabolism. Proteins placed by automatic annotation (unreviewed entries).

Sub-pathway: phosphatidylethanolamine from CDP-diacylglycerol
Step 2 of 2: phosphatidylserine decarboxylase (EC 4.1.1.65). Genes: psd (CRI78_25070, A0A1Q4H4E0)
  a 1,2-diacyl-sn-glycero-3-phospho-L-serine + H(+) = a 1,2-diacyl-sn-glycero-3-phosphoethanolamine + CO2 [RHEA:20828]
